Pathway: Homologous recombination - Flavobacterium kingsejongi
KEGG pathway fki03440
Organism: Flavobacterium kingsejongi (Prokaryotes > Bacteria > Bacteroidota > Flavobacterium)
Genes are placed on KEGG's reference pathway by orthology. The organism may not use every step.
Class: Genetic Information Processing > Replication and repair

Genes
FK004_02620: single-stranded-DNA-specific exonuclease RecJ [K07462; EC 3.1.-.-]
FK004_02230: single-stranded DNA-binding protein [K03111]
FK004_05155: single-stranded DNA-binding protein [K03111]
FK004_00985: single-stranded DNA-binding protein [K03111]
FK004_09565: DNA replication and repair protein RecF [K03629]
FK004_08930: recombination protein RecR [K06187]
FK004_04900: recombinase RecA [K03553]
FK004_01895: DNA polymerase I [K02335; EC 2.7.7.7]
FK004_01735: Holliday junction branch migration protein RuvA [K03550]
FK004_01750: Holliday junction branch migration DNA helicase RuvB [K03551; EC 5.6.2.4]
FK004_07120: crossover junction endodeoxyribonuclease RuvC [K01159; EC 3.1.21.10]
FK004_14045: ATP-dependent DNA helicase RecG [K03655; EC 5.6.2.4]
FK004_07070: DNA polymerase III subunit alpha [K02337; EC 2.7.7.7]
FK004_10025: DNA polymerase III subunit beta [K02338; EC 2.7.7.7]
FK004_13400: DNA polymerase III subunit gamma/tau [K02343; EC 2.7.7.7]
FK004_13635: DNA polymerase III subunit delta [K02340; EC 2.7.7.7]
FK004_04400: DNA polymerase III subunit delta' [K02341; EC 2.7.7.7]
FK004_17375: DNA polymerase III subunit epsilon [K02342; EC 2.7.7.7]
FK004_00215: DNA polymerase III subunit epsilon [K02342; EC 2.7.7.7]
FK004_14600: hypothetical protein [K02342; EC 2.7.7.7]
FK004_16235: exonuclease [K02342; EC 2.7.7.7]
FK004_15970: primosomal protein N' [K04066; EC 5.6.2.4]
